A KEGG organism pathway
Organism: Achromobacter denitrificans (Prokaryotes > Bacteria > Betaproteobacteria > Achromobacter)
Projected from a reference pathway through KEGG orthologs, so not all of it need apply to this organism.

## Reaction sequence 1
Step 1: Nitrate => Nitrite. Nitrite + Acceptor + H2O <=> Nitrate + Reduced acceptor (R00798, EC 1.7.99.-). Catalysed by nitrate reductase / nitrite oxidoreductase, alpha subunit: narZ (APT56_12900); nitrate reductase / nitrite oxidoreductase, beta subunit: narH (APT56_12905); nitrate reductase gamma subunit: APT56_12915. Alternatively: Nitrate + Hydroquinone <=> Nitrite + Quinone + H2O (R09497, EC 1.7.5.1). Catalysed by nitrate reductase / nitrite oxidoreductase, alpha subunit: narZ; nitrate reductase / nitrite oxidoreductase, beta subunit: narH; nitrate reductase gamma subunit: APT56_12915.
Step 2: Nitrite => Ammonia. Ammonia + 3 NAD+ + 2 H2O <=> Nitrite + 3 NADH + 3 H+ (R00787, EC 1.7.1.15). Catalysed by nitrite reductase (NADH) large subunit: APT56_23760; nitrite reductase (NADH) small subunit: APT56_23755.

## Further reactions
Ammonia => L-Glutamine. ATP + L-Glutamate + Ammonia <=> ADP + Orthophosphate + L-Glutamine (R00253, EC 6.3.1.2). Catalysed by glutamine synthetase: APT56_00080.
L-Glutamate <=> Ammonia. L-Glutamate + NAD+ + H2O <=> 2-Oxoglutarate + Ammonia + NADH + H+ (R00243, EC 1.4.1.3). Catalysed by glutamate dehydrogenase (NAD(P)+): APT56_12485.
L-Glutamate <=> Ammonia. L-Glutamate + NADP+ + H2O <=> 2-Oxoglutarate + Ammonia + NADPH + H+ (R00248, EC 1.4.1.13, 1.4.1.3, 1.4.1.4). Catalysed by glutamate dehydrogenase (NAD(P)+): APT56_12485; glutamate dehydrogenase (NADP+): APT56_26815; glutamate synthase (NADPH) large chain: APT56_01355; glutamate synthase (NADPH) small chain: gltD (APT56_01350).
L-Glutamine => L-Glutamate. 2 L-Glutamate + NADP+ <=> L-Glutamine + 2-Oxoglutarate + NADPH + H+ (R00114, EC 1.4.1.13). Catalysed by glutamate synthase (NADPH) large chain: APT56_01355; glutamate synthase (NADPH) small chain: gltD.
CO2 => HCO3-. HCO3- + H+ <=> CO2 + H2O (R10092, EC 4.2.1.1). Catalysed by carbonic anhydrase: APT56_12930, APT56_25995.
HCO3- + Cyanate => Carbamate. Cyanate + H+ + HCO3- <=> CO2 + Carbamate (R03546, EC 4.2.1.104). Catalysed by cyanate lyase: APT56_19105.
2-Nitropropane => Nitrite. Ethylnitronate + Oxygen + Reduced FMN <=> Acetaldehyde + Nitrite + FMN + H2O (R00025, EC 1.13.12.16). Catalysed by nitronate monooxygenase: APT56_01280, APT56_02320, APT56_04755, APT56_12800, APT56_13330.
Formamide => Ammonia + Formate. Formamide + H2O <=> Formate + Ammonia (R00524, EC 3.5.1.49). Catalysed by formamidase: APT56_18670, APT56_24970.
Nitrile => Ammonia. Nitrile + 2 H2O <=> Carboxylate + Ammonia (R00540, EC 3.5.5.1). Catalysed by nitrilase: APT56_02415, APT56_05965.

## Other genes on the map
APT56_12890: MFS transporter [K02575]
APT56_12895: nitrate/nitrite transporter NarK [K02575]
APT56_19090: nitrate ABC transporter substrate-binding protein [K15576]
APT56_22685: nitrate transporter [K15576]
APT56_19095: nitrate ABC transporter permease [K15577]
APT56_22680: nitrate ABC transporter permease [K15577]
APT56_19100: nitrate/sulfonate/bicarbonate ABC transporter ATP-binding protein [K15578; EC 7.3.2.4]
APT56_22675: nitrate ABC transporter ATP-binding protein [K15578; EC 7.3.2.4]

The pathway described above: Nitrogen metabolism - Achromobacter denitrificans
KEGG pathway adt00910
Class: Metabolism > Energy metabolism

## Modules complete in this genome
Dissimilatory nitrate reduction, nitrate => ammonia (M00530)
